Organism: Manihot esculenta
Source: MapMan bin assignment (MapMan store resource 540)

Genes assigned to this bin (9):
- LOC110602585 (uncharacterized LOC110602585)
- LOC110604905 (phosphopantothenoylcysteine decarboxylase subunit VHS3)
- LOC110611572 (uncharacterized LOC110611572)
- LOC110620271 (uncharacterized LOC110620271)
- LOC110621583 (uncharacterized LOC110621583)
- LOC110601780 (uncharacterized LOC110601780)
- LOC110623063 (uncharacterized LOC110623063)
- LOC110604798 (uncharacterized LOC110604798)
- LOC110603998 (uncharacterized LOC110603998)

MapMan bin: Multi-process regulation > UPR (Unfolded Protein Response) signalling > IRE1-bZIP60 pathway > regulatory mediator (SVB)
Identifier: 27.11.1.3
Parent bin: Multi-process regulation > UPR (Unfolded Protein Response) signalling > IRE1-bZIP60 pathway
